Path2Models BMID000000142311: Pyruvate metabolism
Organism: Francisella noatunensis subsp. orientalis (strain Toba 04)
31 reactions and 28 genes.
The model assigns no subsystems; reactions are grouped by the KEGG pathway of their KEGG reaction, so a group may be only a fragment of its pathway. Arrows are two-way because the pipeline did not curate directions.

1. acetyl-CoA:phosphate acetyltransferase, EC 2.3.1.8
   CoA + acetyl phosphate(2-) ⇌ acetyl-CoA(4-) + phosphate  (intracellular)
   Genes: OOM_0104
   KEGG R00230

2. acetyl-CoA:enzyme N6-(dihydrolipoyl)lysine S-acetyltransferase, EC 2.3.1.12
   dihydrolipoylprotein + acetyl-CoA(4-) ⇌ CoA + [Dihydrolipoyllysine-residue acetyltransferase] S-acetyldihydrolipoyllysine  (intracellular)
   Genes: OOM_0732 or OOM_0731 or OOM_0733
   KEGG R02569

3. R03270, EC 1.2.4.1
   H(+) + [Dihydrolipoyllysine-residue acetyltransferase] S-acetyldihydrolipoyllysine + Thiamine diphosphate ⇌ 2-Hydroxyethyl-ThPP + Enzyme N6-(lipoyl)lysine  (intracellular)
   Genes: OOM_0731 or OOM_0732 or OOM_0733
   KEGG R03270

4. pyruvate:thiamin diphosphate acetaldehydetransferase (decarboxylating), EC 1.2.4.1, 2.2.1.6, 4.1.1.1
   H(+) + H(+) + pyruvate + Thiamine diphosphate ⇌ CO(2) + 2-Hydroxyethyl-ThPP  (intracellular)
   Genes: OOM_0731 or OOM_1339 or OOM_0732 or OOM_0733
   KEGG R00014

5. ATP:oxaloacetate carboxy-lyase (transphosphorylating;phosphoenolpyruvate-forming), EC 4.1.1.49
   CO(2) + ADP + phosphoenolpyruvate ⇌ ATP + oxaloacetate  (intracellular)
   Genes: OOM_1118 or OOM_0192
   KEGG R00341

6. (S)-malate:NAD+ oxidoreductase, EC 1.1.1.299, 1.1.1.37, 1.1.1.38
   H(+) + NADH(2-) + oxaloacetate ⇌ NAD(+) + (S)-malate  (intracellular)
   Genes: OOM_1755
   KEGG R00342

7. (S)-malate hydro-lyase (fumarate-forming), EC 4.2.1.2
   H2O + fumarate(2-) ⇌ (S)-malate  (intracellular)
   Genes: OOM_0320
   KEGG R01082

8. (S)-malate:NAD+ oxidoreductase (decarboxylating), EC 1.1.1.38, 1.1.1.39, 1.1.1.40, 4.1.1.3
   NAD(+) + (S)-malate ⇌ NADH(2-) + CO(2) + pyruvate  (intracellular)
   Genes: OOM_0429
   KEGG R00214

9. phosphate:oxaloacetate carboxy-lyase (adding phosphate;phosphoenolpyruvate-forming), EC 4.1.1.31
   H(+) + oxaloacetate + phosphate ⇌ CO(2) + H2O + phosphoenolpyruvate  (intracellular)
   Genes: OOM_0192 or OOM_1118
   KEGG R00345

10. pyruvate:ferredoxin 2-oxidoreductase (CoA-acetylating), EC 1.2.7.-, 1.2.7.1
   H(+) + CO(2) + reduced ferredoxin + acetyl-CoA(4-) ⇌ CoA + oxidized ferredoxin + pyruvate  (intracellular)
   Genes: OOM_0731 or OOM_0732 or OOM_0733
   KEGG R01196

11. ATP:pyruvate 2-O-phosphotransferase, EC 2.7.1.40
   pyruvate + ATP ⇌ H(+) + ADP + phosphoenolpyruvate  (intracellular)
   Genes: OOM_0924 or OOM_0261
   KEGG R00200

12. ATP:pyruvate,phosphate phosphotransferase, EC 2.7.9.1
   pyruvate + ATP + phosphate ⇌ H(+) + diphosphate(3-) + AMP + phosphoenolpyruvate  (intracellular)
   Genes: OOM_0042
   KEGG R00206

13. NTP:pyruvate O2-phosphotransferase, EC 2.7.1.40
   pyruvate + ribonucleoside triphosphate ⇌ ribonucleoside diphosphate + phosphoenolpyruvate  (intracellular)
   Genes: OOM_0924
   KEGG R02320

14. GTP:oxaloacetate carboxy-lyase (adding GTP;phosphoenolpyruvate-forming), EC 4.1.1.32
   H(+) + oxaloacetate + GTP ⇌ CO(2) + GDP(2-) + phosphoenolpyruvate  (intracellular)
   Genes: OOM_0192 or OOM_1118
   KEGG R00431

15. ITP:oxaloacetate carboxy-lyase (adding ITP; phosphoenolpyruvate-forming), EC 4.1.1.32, 4.1.1.49
   H(+) + CO(2) + phosphoenolpyruvate + IDP ⇌ ITP(3-) + oxaloacetate  (intracellular)
   Genes: OOM_0192 or OOM_1118
   KEGG R00726

16. (S)-Lactate:oxaloacetate oxidoreductase, EC 1.1.99.7
   pyruvate + (S)-malate ⇌ (S)-lactate + oxaloacetate  (intracellular)
   Genes: OOM_0201
   KEGG R01447

17. (S)-Lactate:ferricytochrome-c 2-oxidoreductase, EC 1.1.2.3
   2 H(+) + pyruvate + 2 ferrocytochrome c ⇌ (S)-lactate + 2 ferricytochrome c  (intracellular)
   Genes: OOM_0201
   KEGG R00196

18. (S)-Lactate:NAD+ oxidoreductase, EC 1.1.1.27
   H(+) + NADH(2-) + pyruvate ⇌ (S)-lactate + NAD(+)  (intracellular)
   Genes: OOM_0201
   KEGG R00703

19. enzyme N6-(dihydrolipoyl)lysine:NAD+ oxidoreductase, EC 1.8.1.4
   H(+) + NADH(2-) + Enzyme N6-(lipoyl)lysine ⇌ dihydrolipoylprotein + NAD(+)  (intracellular)
   Genes: OOM_0733 or OOM_0571 or OOM_0572 or OOM_0731 or OOM_0732
   KEGG R07618

20. (S)-malate:NADP+ oxidoreductase, EC 1.1.1.299, 1.1.1.82
   H(+) + oxaloacetate + NADPH ⇌ NADP(+) + (S)-malate  (intracellular)
   Genes: OOM_1755
   KEGG R00343

21. ATP:pyruvate,water phosphotransferase, EC 2.7.9.2
   H2O + pyruvate + ATP ⇌ 2 H(+) + AMP + phosphoenolpyruvate + phosphate  (intracellular)
   Genes: OOM_0924
   KEGG R00199

22. ATP:acetate adenylyltransferase, EC 6.2.1.1
   H(+) + acetate + ATP ⇌ diphosphate(3-) + acetyl AMP  (intracellular)
   Genes: OOM_1406
   KEGG R00316

23. acetyl adenylate:CoA acetyltransferase, EC 6.2.1.1
   H(+) + AMP + acetyl-CoA(4-) ⇌ CoA + acetyl AMP  (intracellular)
   Genes: OOM_1406
   KEGG R00236

24. diphosphate:acetate phosphotransferase, EC 2.7.2.12
   acetyl phosphate(2-) + phosphate ⇌ diphosphate(3-) + acetate  (intracellular)
   Genes: OOM_0103
   KEGG R00320

25. ATP:acetate phosphotransferase, EC 2.7.2.1, 2.7.2.15
   acetyl phosphate(2-) + ADP ⇌ acetate + ATP  (intracellular)
   Genes: OOM_0103
   KEGG R00315

26. Acetate:CoA ligase (ADP-forming), EC 6.2.1.13
   CoA + acetate + ATP ⇌ acetyl-CoA(4-) + ADP + phosphate  (intracellular)
   Genes: OOM_1406
   KEGG R00229

27. Acetyl-CoA:carbon-dioxide ligase (ADP-forming), EC 6.4.1.2
   H(+) + malonyl-CoA(5-) + ADP + phosphate ⇌ acetyl-CoA(4-) + ATP + bicarbonate  (intracellular)
   Genes: OOM_0262 or OOM_0718 or OOM_1141 or OOM_1142
   KEGG R00742

28. Acetyl-CoA:formate C-acetyltransferase, EC 1.97.1.4, 2.3.1.54
   CoA + pyruvate ⇌ acetyl-CoA(4-) + formate  (intracellular)
   Genes: OOM_0731 or OOM_0732 or OOM_0733
   KEGG R00212

29. (R)-S-Lactoylglutathione methylglyoxal-lyase (isomerizing), EC 4.4.1.5
   methylglyoxal + glutathione ⇌ (R)-S-lactoylglutathionate(1-)  (intracellular)
   Genes: OOM_1595
   KEGG R02530

30. (R)-S-Lactoylglutathione hydrolase, EC 3.1.2.6
   H(+) + (R)-lactate + glutathione ⇌ (R)-S-lactoylglutathionate(1-) + H2O  (intracellular)
   Genes: OOM_0884
   KEGG R01736

31. Succinate:ubiquinone oxidoreductase, EC 1.3.5.1
   succinate(2-) + Ubiquinone ⇌ Ubiquinol + fumarate(2-)  (intracellular)
   Genes: OOM_0567 or OOM_0568 or OOM_0569 or OOM_0570
   KEGG R02164

Genes: OOM_0731, OOM_1339, OOM_0732, OOM_0733, OOM_0924, OOM_0261, OOM_0571, OOM_0572, OOM_1118, OOM_0192, OOM_0320, OOM_1755, OOM_0104, OOM_0103, OOM_0042, OOM_1595, OOM_0884, OOM_0429, OOM_0201, OOM_1406, OOM_0262, OOM_0718, OOM_1141, OOM_1142, OOM_0567, OOM_0568, OOM_0569, OOM_0570